Organism: Rattus norvegicus (translated from human by orthology)

Regulation collected from pathway and interaction resources:
1. E2f4 regulates transcription of [this gene product] [HTRIdb; PMID 17531812]
2. Ewsr1 induces transcription of [this gene product] [ExTRI, NTNU.Curated; PMID 19718047]
3. Binding partners, no direction known: [this gene product] [HINT, HPRD; PMID 10587441, 10905636, 8349586, 1530570]; A6HGE1 [HPRD, SPIKE; PMID 16169070]; Aplp1 [HPRD, SPIKE; PMID 16169070]; Gstm5 [HINT, HuRI, IntAct; PMID 33961781, 31515488, 32296183]; Igsf21 [HPRD, SPIKE; PMID 16169070, 17145710]; Lrif1 [HPRD, SPIKE; PMID 16169070]; Nelfcd [HPRD, SPIKE; PMID 16169070]; Tle1 [HPRD, SPIKE; PMID 16169070]; Tp53 [HPRD, SPIKE; PMID 16169070, 16713569]; Unc119 [HPRD, SPIKE; PMID 16169070]; Zbtb16 [HPRD, SPIKE; PMID 16169070]

Target: A0A8I5ZKM2
Identifier: A0A8I5ZKM2